Organism: Rattus norvegicus (translated from human by orthology)
Evidence: text mining, prediction, high-throughput screens or automatic expansion of pathway diagrams; not curated as such by hand

Text-mined or predicted regulation:
- Egf acts on [this gene product] [BEL-Large-Corpus; PMID 17081983]
- Tp53 (Cellular tumor antigen p53) induces transcription of [this gene product] [ExTRI; PMID 11437382, 14570892, 15132979]
- A6HTZ6 induces transcription of [this gene product] [ExTRI; PMID 15246963, 22139847]
- A6HC66 induces transcription of [this gene product] [ExTRI; PMID 24227191]
- A6KC47 induces transcription of [this gene product] [ExTRI; PMID 17121851]
- A6KCI3 induces transcription of [this gene product] [ExTRI; PMID 8887554]
- Cebpb (CCAAT/enhancer-binding protein beta) induces transcription of [this gene product] [ExTRI; PMID 19064995]
- Cebpd (CCAAT/enhancer-binding protein delta) induces transcription of [this gene product] [ExTRI; PMID 15694370]
- Ddit3 induces transcription of [this gene product] [ExTRI; PMID 10636915]
- Fos (Protein c-Fos) induces transcription of [this gene product] [ExTRI, PAZAR, DoRothEA confidence D; PMID 10067858]
- Hbp1 induces transcription of [this gene product] [ExTRI; PMID 14612426]
- Jun (Transcription factor Jun) induces transcription of [this gene product] [ExTRI; PMID 16798740]
- Litaf (Lipopolysaccharide-induced tumor necrosis factor-alpha factor homolog) induces transcription of [this gene product] [ExTRI; PMID 16954198]
- Myc (Myc proto-oncogene protein) induces transcription of [this gene product] [ExTRI; PMID 16365184]
- Myod1 induces transcription of [this gene product] [ExTRI; PMID 10805738]
- Neurod1 (Neurogenic differentiation factor 1) induces transcription of [this gene product] [ExTRI; PMID 23602832]
- Nfe2l2 (Nuclear factor erythroid 2-related factor 2) induces transcription of [this gene product] [ExTRI; PMID 16339837]
- Rela induces transcription of [this gene product] [ExTRI; PMID 11463837]
- Sp1 (Transcription factor Sp1) induces transcription of [this gene product] [ExTRI; PMID 15215249]
- Sp3 induces transcription of [this gene product] [ExTRI; PMID 15215249]
- Supt20h induces transcription of [this gene product] [ExTRI; PMID 19893488]
- Tbx2 induces transcription of [this gene product] [ExTRI; PMID 18025091]
- Zglp1 induces transcription of [this gene product] [ExTRI; PMID 11181533]
- Transcription factors without a cited paper, each regulates transcription of [this gene product]: A0A8I5ZMQ8, Ets1 [ENCODE-proximal, PAZAR, DoRothEA confidence D]; A6HJD2, Rad21 [ENCODE-proximal]; A6JMJ5 [ENCODE-proximal, HOCOMOCO, JASPAR, ReMap, DoRothEA confidence C]; A6KIC0, Hmbox1, Irf9, Kmt2a, Smad1, Tgif2 [ReMap, DoRothEA confidence D]; E2f4, Esr1, Foxa1, Gata2, Gata3, Hnf4a, Runx1, Spi1, Tal1, Tfap2c [PAZAR, DoRothEA confidence D]; Nfkb1 [RegNetwork, TRED, DoRothEA confidence D]

Target: A6JJR8
Identifier: A6JJR8